Folate biosynthesis in Leuconostoc gasicomitatum LMG 18811
Subsystem of KBase model GCF_000196855.1, a genome-scale metabolic model of Leuconostoc gasicomitatum LMG 18811. It holds 5 reactions and 2 genes.
The model file names no subsystems; reactions are grouped by the subsystem or pathway that their identifiers have in BiGG, VMH, KEGG or MetaCyc, so a group may be only a fragment of its pathway.

1. Tetrahydrofolate:L-glutamate gamma-ligase (ADP-forming) (rxn00689_c0), EC 6.3.2.17
   ATP + L-Glutamate + Tetrahydrofolate => ADP + Phosphate + H+ + THF-L-glutamate  (cytosol)
   Genes: LEGAS_RS04270 and LEGAS_RS07155
   KEGG R00942

2. 2-Amino-4-hydroxy-6-(erythro-1,2,3-trihydroxypropyl) dihydropteridine triphosphate phosphohydrolase (alkaline optimum) (rxn03167_c0), EC 3.1.3.1
   3 H2O + 7,8-Dihydroneopterin 3'-triphosphate => 3 Phosphate + 3 H+ + Dihydroneopterin  (cytosol)
   KEGG R04620

3. 2-amino-4-hydroxy-6-(D-erythro-1,2,3-trihydroxypropyl)-7,8-dihydropteridine glycolaldehyde-lyase (rxn02504_c0), EC 4.1.2.25
   Dihydroneopterin => Glycolaldehyde + 6-hydroxymethyl dihydropterin  (cytosol)
   KEGG R03504

4. 2-amino-4-hydroxy-6-hydroxymethyl-7,8-dihydropteridine:4-aminobenzoate 2-amino-4-hydroxydihydropteridine-6-methenyltransferase (rxn02200_c0), EC 2.5.1.15
   ABEE + 6-hydroxymethyl dihydropterin => H2O + Dihydropteroate  (cytosol)
   KEGG R03066

5. 7,8-dihydropteroate:L-glutamate ligase (ADP-forming) (rxn01603_c0), EC 6.3.2.12, 6.3.2.17
   ATP + L-Glutamate + Dihydropteroate => ADP + Phosphate + H+ + Dihydrofolate  (cytosol)
   Genes: LEGAS_RS04270 and LEGAS_RS07155
   KEGG R02237

Genes: LEGAS_RS04270, LEGAS_RS07155